Organism: Allium sativum
Source: MapMan bin assignment (PLAZA 5.0)

Genes assigned to this bin (1):
- Asa4G02378

MapMan bin: Chromatin organisation > nucleosome remodeling > SWR1 chromatin remodeling complex > ATPase component PIE1
Identifier: 12.4.4.1
Parent bin: Chromatin organisation > nucleosome remodeling > SWR1 chromatin remodeling complex
